RNA processing > RNA 5'-end capping > mRNA cap methyltransferase
Oryza sativa Kitaake, MapMan bin assignment (PLAZA 5.0)

Identifier: 16.1.2
Parent bin: RNA processing > RNA 5'-end capping

Genes assigned to this bin (2):
- OsKitaake08g054200
- OsKitaake02g356500
